Lipid IV(A) biosynthesis in Sutterella megalosphaeroides

Class: Glycolipid biosynthesis. Proteins placed by automatic annotation (unreviewed entries).

Sub-pathway: lipid IV(A) from (3R)-3-hydroxytetradecanoyl-[acyl-carrier-protein] and UDP-N-acetyl-alpha-D-glucosamine
Step 1 of 6: acyl-[acyl-carrier-protein]--UDP-N-acetylglucosamine O-acyltransferase (EC 2.3.1.129). Genes: lpxA (SUTMEG_08220, A0A2Z6I8Z4)
  a (3R)-hydroxyacyl-[ACP] + UDP-N-acetyl-alpha-D-glucosamine = a UDP-3-O-[(3R)-3-hydroxyacyl]-N-acetyl-alpha-D-glucosamine + holo-[ACP] [RHEA:67812]
Step 2 of 6: UDP-3-O-acyl-N-acetylglucosamine deacetylase (EC 3.5.1.108). Genes: lpxC (SUTMEG_04020, A0A2Z6I7T0)
  a UDP-3-O-[(3R)-3-hydroxyacyl]-N-acetyl-alpha-D-glucosamine + H2O = a UDP-3-O-[(3R)-3-hydroxyacyl]-alpha-D-glucosamine + acetate [RHEA:67816]
Step 4 of 6: UDP-2,3-diacylglucosamine diphosphatase (EC 3.6.1.54). Genes: lpxH (SUTMEG_10880, A0A2Z6IC18)
  UDP-2-N,3-O-bis[(3R)-3-hydroxytetradecanoyl]-alpha-D-glucosamine + H2O = 2-N,3-O-bis[(3R)-3-hydroxytetradecanoyl]-alpha-D-glucosaminyl 1-phosphate + UMP + 2 H(+) [RHEA:25213]
Step 6 of 6: tetraacyldisaccharide 4'-kinase (EC 2.7.1.130). Genes: lpxK (SUTMEG_05670, A0A2Z6IDF5)
  a lipid A disaccharide + ATP = a lipid IVA + ADP + H(+) [RHEA:67840]
